KDO(2)-lipid A biosynthesis in Allochromatium vinosum DSM 180

Class: Glycolipid biosynthesis. Proteins placed by automatic annotation (unreviewed entries).

Other members. Genes: acpP (Alvin_1890, D3RUF5)
